Organism: Brunnivagina elsteri CCALA 953. Proteins placed by automatic annotation (unreviewed entries).

Sub-pathway: FAD from FMN
Step 1 of 1: FAD synthase (EC 2.7.7.2); riboflavin kinase (EC 2.7.1.26). Genes: CK510_20230 (A0A2A2TF20)
  FMN + ATP + H(+) = FAD + diphosphate [RHEA:17237]
  riboflavin + ATP = FMN + ADP + H(+) [RHEA:14357]

Pathway: FAD biosynthesis (cofactor biosynthesis) in Brunnivagina elsteri CCALA 953.
